MORN3
Organism: Homo sapiens
Evidence: text mining, prediction, high-throughput screens or automatic expansion of pathway diagrams; not curated as such by hand
Identifier: Q6PF18
Protein name: MORN repeat-containing protein 3

Text-mined or predicted regulation:
RUNX1 (Runt-related transcription factor 1) regulates transcription of MORN3 [PAZAR, DoRothEA confidence D; PMID 20019798]
Transcription factors without a cited paper, each regulates transcription of MORN3: CEBPA, CTCF, EGR1, ESR1, ETS1, FOS, FOXA1, FOXP1, HNF4A, MITF, STAT1, TAL1 [PAZAR, DoRothEA confidence D]; E2F5, IRF9, NFYB, ZNF384, ZNF83, ZZZ3 [ReMap, DoRothEA confidence D]